Lipoate biosynthesis in Lacipirellula parvula PX69

Genome GCF_009177095.1 (Planctomycetota); 2 of 3 orthologous groups present.

- LipA, Lipoate synthase (COG0320; EC 2.8.1.8): PLANPX_RS12010 (WP_152098968.1, 332 aa)
- LplA, Lipoate-protein ligase A (COG0095; EC 6.3.1.20): PLANPX_RS22285 (WP_152100860.1, 272 aa), PLANPX_RS25405 (WP_152101429.1, 241 aa)
Not found in this genome: LipB (COG0321)
